A KEGG organism pathway
Organism: Paenibacillus lycopersici (Prokaryotes > Bacteria > Bacilli > Paenibacillus)
Genes are placed on KEGG's reference pathway by orthology. The organism may not use every step.

Reactions
* L-Tyrosine <=> 3-(4-Hydroxyphenyl)pyruvate. L-Tyrosine + 2-Oxoglutarate <=> 3-(4-Hydroxyphenyl)pyruvate + L-Glutamate (R00734, EC 2.6.1.9). Catalysed by histidinol-phosphate aminotransferase: GXP70_11785, GXP70_20865.
* Prephenate => 3-(4-Hydroxyphenyl)pyruvate. Prephenate + NAD+ <=> 3-(4-Hydroxyphenyl)pyruvate + CO2 + NADH + H+ (R01728, EC 1.3.1.12). Catalysed by prephenate dehydrogenase: GXP70_11790.

The pathway described above: Novobiocin biosynthesis - Paenibacillus lycopersici
KEGG pathway plyc00401
Class: Metabolism > Biosynthesis of other secondary metabolites
